MapMan bin: Photosynthesis > photophosphorylation > photosystem I > assembly and maintenance > assembly factor (Y3IP1)
Species: Miscanthus sinensis
Database: MapMan bin assignment (PLAZA 5.0)
Identifier: 1.1.4.3.6
Parent bin: Photosynthesis > photophosphorylation > photosystem I > assembly and maintenance

Genes assigned to this bin (2):
- Misin05G302400
- Misin06G287900
